Vitamin B6 metabolism in Lelliottia amnigena
Subsystem of Lelliottia_amnigena_S28_bc28_testmultiplegenomes (TheMEMOLab/SalmonMicrobialGenomeAtlas_SMGA), a genome-scale metabolic model of Lelliottia amnigena. It holds 14 reactions and 15 genes.

1. Erythrose 4-phosphate dehydrogenase (E4PD), EC 1.2.1.72
   D-Erythrose 4-phosphate + H2O + NAD+ <-> 4-Phospho-D-erythronate + 2 H+ + NADH  (cytosol)
   Genes: Lelliottia_amnigena_S28_bc28__testmultiplegenomes.RAST.CDS.3201

2. Erythronate 4-phosphate (4per) dehydrogenase (PERD), EC 1.1.1.290
   4-Phospho-D-erythronate + NAD+ <-> H+ + NADH + 2-Oxo-3-hydroxy-4-phosphobutanoate  (cytosol)
   Genes: Lelliottia_amnigena_S28_bc28__testmultiplegenomes.RAST.CDS.3736

3. O-Phospho-4-hydroxy-L-threonine:2-oxoglutarate aminotransferase (OHPBAT), EC 2.6.1.52
   L-glutamate + 2-Oxo-3-hydroxy-4-phosphobutanoate <-> 2-Oxoglutarate + O-Phospho-4-hydroxy-L-threonine  (cytosol)
   Genes: Lelliottia_amnigena_S28_bc28__testmultiplegenomes.RAST.CDS.817

4. 4-Hydroxy-L-threonine synthase (4HTHRS), EC 4.2.3, 4.2.3.1
   H2O + O-Phospho-4-hydroxy-L-threonine -> 4-Hydroxy-L-threonine + phosphate  (cytosol)
   Genes: Lelliottia_amnigena_S28_bc28__testmultiplegenomes.RAST.CDS.1654

5. NAD-dependent threonine 4-phosphate dehydrogenase (PHTHRDH)
   NAD+ + O-Phospho-4-hydroxy-L-threonine <-> 2-Amino-3-oxo-4-phosphonooxybutyrate + H+ + NADH  (cytosol)
   Genes: Lelliottia_amnigena_S28_bc28__testmultiplegenomes.RAST.CDS.1618

6. 4-(phosphonooxy)threonine:NAD oxidoreductase (POTOR)
   NAD+ + O-Phospho-4-hydroxy-L-threonine <-> 3-Amino-2-oxopropyl phosphate + CO2 + NADH  (cytosol)
   Genes: Lelliottia_amnigena_S28_bc28__testmultiplegenomes.RAST.CDS.1618

7. pyridoxine 5-phosphate synthase (PDX5PSYN)
   3-Amino-2-oxopropyl phosphate + 1-deoxy-D-xylulose 5-phosphate -> 2 H2O + H+ + Pyridoxine 5-phosphate + phosphate  (cytosol)
   Genes: Lelliottia_amnigena_S28_bc28__testmultiplegenomes.RAST.CDS.3571

8. Pyridoxine 5-Phosphate Oxidase (PDX5PO)
   O2 + Pyridoxine 5-phosphate -> Hydrogen peroxide + Pyridoxal 5-phosphate  (cytosol)
   Genes: Lelliottia_amnigena_S28_bc28__testmultiplegenomes.RAST.CDS.363

9. Pyridoxal 5-Phosphate Phosphatase (PYDXPP), EC 3.1.3.74
   H2O + Pyridoxal 5-phosphate -> phosphate + Pyridoxal  (cytosol)
   Genes: (Lelliottia_amnigena_S28_bc28__testmultiplegenomes.RAST.CDS.1055 or Lelliottia_amnigena_S28_bc28__testmultiplegenomes.RAST.CDS.1054) or (Lelliottia_amnigena_S28_bc28__testmultiplegenomes.RAST.CDS.2247 or Lelliottia_amnigena_S28_bc28__testmultiplegenomes.RAST.CDS.2511) or Lelliottia_amnigena_S28_bc28__testmultiplegenomes.RAST.CDS.1324

10. Pyridoxal Kinase (PYDXK), EC 2.7.1.35
   ATP + Pyridoxal -> ADP + H+ + Pyridoxal 5-phosphate  (cytosol)
   Genes: Lelliottia_amnigena_S28_bc28__testmultiplegenomes.RAST.CDS.3681 or Lelliottia_amnigena_S28_bc28__testmultiplegenomes.RAST.CDS.361 or Lelliottia_amnigena_S28_bc28__testmultiplegenomes.RAST.CDS.3682

11. pyridoxine 5-phosphate oxidase (anaerboic (PDX5PO2)
   NAD+ + Pyridoxine 5-phosphate -> H+ + NADH + Pyridoxal 5-phosphate  (cytosol)

12. Pyridoxamine Kinase (PYDAMK), EC 2.7.1.35
   ATP + Pyridoxamine -> ADP + H+ + Pyridoxamine 5-phosphate  (cytosol)
   Genes: Lelliottia_amnigena_S28_bc28__testmultiplegenomes.RAST.CDS.3682 or Lelliottia_amnigena_S28_bc28__testmultiplegenomes.RAST.CDS.361 or Lelliottia_amnigena_S28_bc28__testmultiplegenomes.RAST.CDS.3681

13. Pyridoxamine 5-Phosphate Oxidase (PYAM5POr)
   H2O + O2 + Pyridoxamine 5-phosphate -> Hydrogen peroxide + Ammonium + Pyridoxal 5-phosphate  (cytosol)
   Genes: Lelliottia_amnigena_S28_bc28__testmultiplegenomes.RAST.CDS.363

14. Pyridoxine Kinase (PYDXNK), EC 2.7.1.35
   ATP + Pyridoxine -> ADP + H+ + Pyridoxine 5-phosphate  (cytosol)
   Genes: Lelliottia_amnigena_S28_bc28__testmultiplegenomes.RAST.CDS.361 or Lelliottia_amnigena_S28_bc28__testmultiplegenomes.RAST.CDS.3682 or Lelliottia_amnigena_S28_bc28__testmultiplegenomes.RAST.CDS.3681